Wybutosine-tRNA(Phe) biosynthesis in Eudyptula minor

Class: tRNA modification. Proteins placed by automatic annotation (unreviewed entries).

Member: tRNA 4-demethylwyosine synthase (AdoMet-dependent) (EC 4.1.3.44). Genes: TYW1 (FQV19_0011799, A0A8J4NGP6)
  N(1)-methylguanosine(37) in tRNA(Phe) + pyruvate + S-adenosyl-L-methionine = 4-demethylwyosine(37) in tRNA(Phe) + 5'-deoxyadenosine + L-methionine + CO2 + H2O [RHEA:36347]
Member: tRNA(Phe) 7-[(3-amino-3-carboxypropyl)-4-demethylwyosine(37)-N(4)]-methyltransferase (EC 2.1.1.282). Genes: FQV19_0005669 (A0A8J4N7E5)
  4-demethyl-7-[(3S)-3-amino-3-carboxypropyl]wyosine(37) in tRNA(Phe) + S-adenosyl-L-methionine = 7-[(3S)-3-amino-3-carboxypropyl]wyosine(37) in tRNA(Phe) + S-adenosyl-L-homocysteine + H(+) [RHEA:36635]
Member: tRNA(Phe) {7-[3-amino-3-(methoxycarbonyl)propyl]wyosine(37)-N}-methoxycarbonyltransferase (EC 2.3.1.231); tRNA(Phe) [7-(3-amino-3-carboxypropyl)wyosine(37)-O]-methyltransferase (EC 2.1.1.290). Genes: Lcmt2 (FQV19_0011335, A0A8J4MZ41)
  7-[(3S)-(3-amino-3-methoxycarbonyl)propyl]wyosine(37) in tRNA(Phe) + S-adenosyl-L-methionine + CO2 = wybutosine(37) in tRNA(Phe) + S-adenosyl-L-homocysteine + 2 H(+) [RHEA:37119]
  7-[(3S)-3-amino-3-carboxypropyl]wyosine(37) in tRNA(Phe) + S-adenosyl-L-methionine = 7-[(3S)-(3-amino-3-methoxycarbonyl)propyl]wyosine(37) in tRNA(Phe) + S-adenosyl-L-homocysteine [RHEA:36903]
